Organism: Hymenobacter gummosus. Proteins placed by automatic annotation (unreviewed entries).

Sub-pathway: nicotinate D-ribonucleotide from nicotinate
Step 1 of 1: nicotinate phosphoribosyltransferase (EC 6.3.4.21). Genes: EJV47_12990 (A0A3S0H6J8)
  5-phospho-alpha-D-ribose 1-diphosphate + nicotinate + ATP + H2O = nicotinate beta-D-ribonucleotide + ADP + phosphate + diphosphate [RHEA:36163]

Sub-pathway: quinolinate from L-kynurenine
Step 1 of 3: kynurenine 3-monooxygenase (EC 1.14.13.9). Genes: kmo (EJV47_03300, A0A3S0HCZ7)
  L-kynurenine + NADPH + O2 + H(+) = 3-hydroxy-L-kynurenine + NADP(+) + H2O [RHEA:20545]
Step 2 of 3: kynureninase (EC 3.7.1.3). Genes: kynU (EJV47_03325, A0A431U9A5)
  3-hydroxy-L-kynurenine + H2O = 3-hydroxyanthranilate + L-alanine + H(+) [RHEA:25143]
  L-kynurenine + H2O = anthranilate + L-alanine + H(+) [RHEA:16813]
Step 3 of 3: 3-hydroxyanthranilate 3,4-dioxygenase (EC 1.13.11.6). Genes: nbaC (EJV47_03340, A0A3S0H978)
  3-hydroxyanthranilate + O2 = (2Z,4Z)-2-amino-3-carboxymuconate 6-semialdehyde [RHEA:17953]

Sub-pathway: nicotinate D-ribonucleotide from quinolinate
Step 1 of 1: nicotinate-nucleotide diphosphorylase (carboxylating) (EC 2.4.2.19). Genes: nadC (EJV47_16540, A0A3S0H894)
  nicotinate beta-D-ribonucleotide + CO2 + diphosphate = quinolinate + 5-phospho-alpha-D-ribose 1-diphosphate + 2 H(+) [RHEA:12733]

Sub-pathway: deamido-NAD(+) from nicotinate D-ribonucleotide
Step 1 of 1: nicotinate-nucleotide adenylyltransferase (EC 2.7.7.18). Genes: nadD (EJV47_00410, A0A3S0IRI8)
  nicotinate beta-D-ribonucleotide + ATP + H(+) = deamido-NAD(+) + diphosphate [RHEA:22860]

Sub-pathway: NAD(+) from deamido-NAD(+) (L-Gln route)
Step 1 of 1: NAD(+) synthase (glutamine-hydrolyzing) (EC 6.3.5.1). Genes: nadE (EJV47_08535, A0A3S0H7J1)
  deamido-NAD(+) + L-glutamine + ATP + H2O = L-glutamate + AMP + diphosphate + NAD(+) + H(+) [RHEA:24384]

Pathway: NAD(+) biosynthesis (cofactor biosynthesis) in Hymenobacter gummosus.
